Organism: Aegilops tauschii
Source: MapMan bin assignment (PLAZA 5.0)

Genes assigned to this bin (7):
AET3Gv21210700, AET2Gv20715900, AET3Gv20048400, AET4Gv20108500, AET5Gv21127400, AET2Gv20716600, AET4Gv20584800

MapMan bin: Amino acid metabolism > biosynthesis > glutamate family > glutamate-derived amino acids > gamma-aminobutyrate (GABA) > glutamate decarboxylase
Identifier: 4.1.1.1.3.1
Parent bin: Amino acid metabolism > biosynthesis > glutamate family > glutamate-derived amino acids > gamma-aminobutyrate (GABA)
